Organism: Ignicoccus islandicus DSM 13165. Proteins placed by automatic annotation (unreviewed entries).

Sub-pathway: L-seryl-tRNA(Sec) from L-serine and tRNA(Sec)
Step 1 of 1: serine--tRNA ligase (EC 6.1.1.11). Genes: serS (EYM_07155, A0A0U3FNW1)
  tRNA(Ser) + L-serine + ATP = L-seryl-tRNA(Ser) + AMP + diphosphate + H(+) [RHEA:12292]
  tRNA(Sec) + L-serine + ATP = L-seryl-tRNA(Sec) + AMP + diphosphate + H(+) [RHEA:42580]

Pathway: selenocysteinyl-tRNA(Sec) biosynthesis (aminoacyl-trna biosynthesis) in Ignicoccus islandicus DSM 13165.
